FAD biosynthesis in Cupriavidus alkaliphilus

Class: Cofactor biosynthesis. Proteins placed by automatic annotation (unreviewed entries).

Sub-pathway: FAD from FMN
Step 1 of 1: FAD synthase (EC 2.7.7.2); riboflavin kinase (EC 2.7.1.26). Genes: FHX61_000245 (A0A7W4V619)
  FMN + ATP + H(+) = FAD + diphosphate [RHEA:17237]
  riboflavin + ATP = FMN + ADP + H(+) [RHEA:14357]
